Organism: Physcomitrium patens
Source: MapMan bin assignment (MapMan store resource 542)

Genes assigned to this bin (2):
- pp3c14_10610v3.1
- pp3c14_10611v3.1

MapMan bin: Chromatin organisation > nucleosome remodeling > INO80 chromatin remodeling complex > component IES6
Identifier: 12.4.3.4
Parent bin: Chromatin organisation > nucleosome remodeling > INO80 chromatin remodeling complex
